Organism: Otolemur garnettii. Proteins placed by automatic annotation (unreviewed entries).

Sub-pathway: D-fructose 6-phosphate from N-acetylneuraminate
Step 4 of 5: N-acetylglucosamine-6-phosphate deacetylase (EC 3.5.1.25). Genes: ENSOGAG00000028163.1 (H0XWF9)
  N-acetyl-D-glucosamine 6-phosphate + H2O = D-glucosamine 6-phosphate + acetate [RHEA:22936]

Not placed at a step:
Member: N-acylglucosamine 2-epimerase (EC 5.1.3.8). Genes: RENBP (H0XQ27)
  an N-acyl-D-glucosamine = an N-acyl-D-mannosamine [RHEA:19033]

Pathway: N-acetylneuraminate degradation (amino-sugar metabolism) in Otolemur garnettii.
